Protein lipoylation via endogenous pathway in Neptunomonas antarctica

Class: Protein modification. Proteins placed by automatic annotation (unreviewed entries).

Sub-pathway: protein N(6)-(lipoyl)lysine from octanoyl-[acyl-carrier-protein]
Step 1 of 2: lipoyl(octanoyl) transferase (EC 2.3.1.181). Genes: lipB (SAMN05421760_101728, A0A1N7J7J1)
  octanoyl-[ACP] + L-lysyl-[protein] = N(6)-octanoyl-L-lysyl-[protein] + holo-[ACP] + H(+) [RHEA:17665]
Step 2 of 2: lipoyl synthase (EC 2.8.1.8). Genes: lipA (SAMN05421760_11298, A0A1N7P447)
  [[Fe-S] cluster scaffold protein carrying a second [4Fe-4S](2+) cluster] + N(6)-octanoyl-L-lysyl-[protein] + 2 oxidized [2Fe-2S]-[ferredoxin] + 2 S-adenosyl-L-methionine + 4 H(+) = [[Fe-S] cluster scaffold protein] + N(6)-[(R)-dihydrolipoyl]-L-lysyl-[protein] + 4 Fe(3+) + 2 hydrogen sulfide + 2 5'-deoxyadenosine + 2 L-methionine + 2 reduced [2Fe-2S]-[ferredoxin] [RHEA:16585]
